octanoyl-[acyl-carrier protein] biosynthesis (mitochondria, yeast)

Organism: Cucumis sativus
Source: CucumberCyc enzyme list, placed on PMN pathways by enzyme name (computationally predicted pathway/genome database)

Steps:
1. ATP + acetyl-CoA + hydrogen carbonate => ADP + phosphate + malonyl-CoA + H+ (EC 6.4.1.2; ACETYL-COA-CARBOXYLTRANSFER-RXN)
   enzyme: acetyl-CoA carboxylase, encoded by Cucsa.132870, Cucsa.066990, Cucsa.258250, Cucsa.169920, Cucsa.273160, Cucsa.105260, Cucsa.034500
2. malonyl-CoA + a soluble [acyl-carrier protein] => coenzyme A + a malonyl-[acp] (EC 2.3.1.39; MALONYL-COA-ACP-TRANSACYL-RXN)
   enzyme: [acyl-carrier-protein] S-malonyltransferase, encoded by Cucsa.151850
   follows step 8, 7, 3
3. an acetyl-[acp] + a malonyl-[acp] + H+ => a soluble [acyl-carrier protein] + an acetoacetyl-[acp] + CO2 (EC 2.3.1.41, 2.3.1.179; 3-OXOACYL-ACP-SYNTH-BASE-RXN)
   no enzyme is linked to this step in the database
4. an acetoacetyl-[acp] + NADPH + H+ => a (3R)-3-hydroxybutanoyl-[acp] + NADP+ (EC 1.1.1.100; RXN-9514)
   no enzyme is linked to this step in the database
5. a (3R)-3-hydroxybutanoyl-[acp] => H2O + a (2E)-but-2-enoyl-[acp] (EC 4.2.1.59; 4.2.1.58-RXN)
   no enzyme is linked to this step in the database
6. a (2E)-but-2-enoyl-[acp] + NADPH + H+ => a butanoyl-[acp] + NADP+ (EC 1.3.1.39, 1.3.1.10; RXN-9515)
   no enzyme is linked to this step in the database
7. a butanoyl-[acp] + a malonyl-[acp] + H+ => a 3-oxohexanoyl-[acp] + CO2 + a soluble [acyl-carrier protein] (EC 2.3.1.179, 2.3.1.41; RXN-9516)
   no enzyme is linked to this step in the database
   follows step 2
8. a 3-oxohexanoyl-[acp] + 2 NADPH + 3 H+ + a malonyl-[acp] => a 3-oxooctanoyl-[acp] + 2 NADP+ + H2O + CO2 + a soluble [acyl-carrier protein] (RXN-14972)
   no enzyme is linked to this step in the database
   follows step 2
9. a 3-oxooctanoyl-[acp] + 2 NADPH + 2 H+ => an octanoyl-[acp] + 2 NADP+ + H2O (RXN-14973)
   no enzyme is linked to this step in the database

Genes (8): Cucsa.132870, Cucsa.066990, Cucsa.258250, Cucsa.169920, Cucsa.273160, Cucsa.105260, Cucsa.034500, Cucsa.151850

Identifier: PWY-7388
Synonyms: octanoyl-ACP biosynthesis (mitochondria, yeast)
Pathway class: Fatty Acid Biosynthesis
Evidence in the reference record: computational
